A KEGG organism pathway
Organism: Haemophilus sp. oral taxon 036 (Prokaryotes > Bacteria > other Gammaproteobacteria > Haemophilus)
The steps and any description are KEGG's general ones. This genome's genes are matched to them by orthology.

Reaction sequence 1 (genes listed for only part of it)
1) D-Fructose 6-phosphate <=> D-Mannose 6-phosphate. D-Mannose 6-phosphate <=> D-Fructose 6-phosphate (R00772, EC 5.3.1.8). Catalysed by mannose-6-phosphate isomerase: manA (C3V42_07695).
2) D-Mannose 6-phosphate <=> D-Mannose 1-phosphate (R01818, EC 5.4.2.8). Catalysed by phosphomannomutase: C3V42_04615.
3) D-Mannose 1-phosphate => GDP-mannose. Reaction R00885. No gene is listed for this step.

Further reactions
* D-Fructose => D-Fructose 6-phosphate. ATP + D-Fructose <=> ADP + D-Fructose 6-phosphate (R00760, EC 2.7.1.4). Catalysed by fructokinase: C3V42_07790.
* D-Fructose 6-phosphate => D-Fructose 1,6-bisphosphate. ATP + D-Fructose 6-phosphate <=> ADP + D-Fructose 1,6-bisphosphate (R00756, EC 2.7.1.11). Catalysed by 6-phosphofructokinase 1: pfkA (C3V42_06525).
* D-Fructose 1,6-bisphosphate => D-Fructose 6-phosphate. D-Fructose 1,6-bisphosphate + H2O <=> D-Fructose 6-phosphate + Orthophosphate (R00762, EC 3.1.3.11). Catalysed by fructose-1,6-bisphosphatase II: glpX (C3V42_03950); fructose-1,6-bisphosphatase I: C3V42_00865.
* D-Fructose 1,6-bisphosphate <=> D-Glyceraldehyde 3-phosphate. D-Fructose 1,6-bisphosphate <=> Glycerone phosphate + D-Glyceraldehyde 3-phosphate (R01068, EC 4.1.2.13). Catalysed by fructose-bisphosphate aldolase, class II: C3V42_04845.
* D-Glyceraldehyde 3-phosphate <=> Glycerone phosphate (R01015, EC 5.3.1.1). Catalysed by triosephosphate isomerase (TIM): C3V42_04040.
* D-Fructose 1-phosphate <=> Glycerone phosphate + D-Glyceraldehyde (R02568, EC 4.1.2.13). Catalysed by fructose-bisphosphate aldolase, class II: C3V42_04845.
* D-Fructose 1-phosphate => D-Fructose 1,6-bisphosphate. ATP + D-Fructose 1-phosphate <=> ADP + D-Fructose 1,6-bisphosphate (R13203, EC 2.7.1.56). Catalysed by 1-phosphofructokinase: C3V42_02930.
* D-Fructose => D-Fructose 1-phosphate. Protein N(pi)-phospho-L-histidine + D-Fructose <=> Protein histidine + D-Fructose 1-phosphate (R03232, EC 2.7.1.202). Catalysed by fructose PTS system EIIBC or EIIC component: C3V42_02935.

Name of this pathway: Fructose and mannose metabolism - Haemophilus sp. oral taxon 036
KEGG pathway hay00051
Class: Metabolism > Carbohydrate metabolism
